A KEGG organism pathway
Organism: Flavobacterium agricola (Prokaryotes > Bacteria > Bacteroidota > Flavobacterium)
The steps and any description are KEGG's general ones. This genome's genes are matched to them by orthology.
Only part of this genome's gene assignments is listed here.

Reaction sequence 1
Step 1: 2-Oxoglutarate + Enzyme N6-(lipoyl)lysine => [Dihydrolipoyllysine-residue succinyltransferase] S-succinyldihydrolipoyllysine. 2-Oxoglutarate + Thiamin diphosphate <=> 3-Carboxy-1-hydroxypropyl-ThPP + CO2 (R00621, EC 1.2.4.2). Catalysed by 2-oxoglutarate dehydrogenase E1 component: K5I29_12465. Then: 3-Carboxy-1-hydroxypropyl-ThPP + Enzyme N6-(lipoyl)lysine <=> [Dihydrolipoyllysine-residue succinyltransferase] S-succinyldihydrolipoyllysine + Thiamin diphosphate (R03316, EC 1.2.4.2). Catalysed by 2-oxoglutarate dehydrogenase E1 component: K5I29_12465. Alternatively: 2-Oxoglutarate + Enzyme N6-(lipoyl)lysine <=> [Dihydrolipoyllysine-residue succinyltransferase] S-succinyldihydrolipoyllysine + CO2 (R01700, EC 1.2.4.2). Catalysed by 2-oxoglutarate dehydrogenase E1 component: K5I29_12465.
Step 2: [Dihydrolipoyllysine-residue succinyltransferase] S-succinyldihydrolipoyllysine <=> Succinyl-CoA + Enzyme N6-(dihydrolipoyl)lysine. Succinyl-CoA + Enzyme N6-(dihydrolipoyl)lysine <=> CoA + [Dihydrolipoyllysine-residue succinyltransferase] S-succinyldihydrolipoyllysine (R02570, EC 2.3.1.61). Catalysed by 2-oxoglutarate dehydrogenase E2 component (dihydrolipoamide succinyltransferase): K5I29_07500, odhB (K5I29_12470).
Step 3: Enzyme N6-(dihydrolipoyl)lysine <=> Enzyme N6-(lipoyl)lysine. Enzyme N6-(dihydrolipoyl)lysine + NAD+ <=> Enzyme N6-(lipoyl)lysine + NADH + H+ (R07618, EC 1.8.1.4). Catalysed by dihydrolipoyl dehydrogenase: lpdA (K5I29_02090), lpdA (K5I29_02805).
Step 4: Succinyl-CoA <=> Succinate. ATP + Succinate + CoA <=> ADP + Orthophosphate + Succinyl-CoA (R00405, EC 6.2.1.5). Catalysed by succinyl-CoA synthetase alpha subunit: sucD (K5I29_03675); succinyl-CoA synthetase beta subunit: sucC (K5I29_05680). Alternatively: Succinyl-CoA + Acetate <=> Acetyl-CoA + Succinate (R10343, EC 2.8.3.18). Catalysed by succinyl-CoA:acetate CoA-transferase: K5I29_03920.
Step 5: Succinate <=> Fumarate. Quinone + Succinate <=> Hydroquinone + Fumarate (R02164, EC 1.3.5.1). Catalysed by succinate dehydrogenase flavoprotein subunit: K5I29_10115, K5I29_11475; succinate dehydrogenase iron-sulfur subunit: K5I29_10110, K5I29_11470; succinate dehydrogenase cytochrome b subunit: K5I29_10120, K5I29_11480.
Step 6: Fumarate <=> (S)-Malate. (S)-Malate <=> Fumarate + H2O (R01082, EC 4.2.1.2). Catalysed by fumarate hydratase, class I: K5I29_10580.
Step 7: (S)-Malate => Oxaloacetate. (S)-Malate + NAD+ <=> Oxaloacetate + NADH + H+ (R00342, EC 1.1.1.37). Catalysed by malate dehydrogenase: K5I29_09940. Alternatively: (S)-Malate + Quinone <=> Oxaloacetate + Hydroquinone (R00361, EC 1.1.5.4). Catalysed by malate dehydrogenase (quinone): K5I29_07085.

Reaction sequence 2
Step 1: Pyruvate + Thiamin diphosphate => 2-(alpha-Hydroxyethyl)thiamine diphosphate. Pyruvate + Thiamin diphosphate <=> 2-(alpha-Hydroxyethyl)thiamine diphosphate + CO2 (R00014, EC 1.2.4.1). Catalysed by pyruvate dehydrogenase E1 component subunit alpha: pdhA (K5I29_00545); pyruvate dehydrogenase E1 component subunit beta: K5I29_13105.
Step 2: 2-(alpha-Hydroxyethyl)thiamine diphosphate + Enzyme N6-(lipoyl)lysine <=> [Dihydrolipoyllysine-residue acetyltransferase] S-acetyldihydrolipoyllysine + Thiamin diphosphate (R03270, EC 1.2.4.1). Catalysed by pyruvate dehydrogenase E1 component subunit alpha: pdhA; pyruvate dehydrogenase E1 component subunit beta: K5I29_13105.
Step 3: [Dihydrolipoyllysine-residue acetyltransferase] S-acetyldihydrolipoyllysine <=> Acetyl-CoA + Enzyme N6-(dihydrolipoyl)lysine. Acetyl-CoA + Enzyme N6-(dihydrolipoyl)lysine <=> CoA + [Dihydrolipoyllysine-residue acetyltransferase] S-acetyldihydrolipoyllysine (R02569, EC 2.3.1.12). Catalysed by pyruvate dehydrogenase E2 component (dihydrolipoyllysine-residue acetyltransferase): K5I29_00550.
  Alternative to steps 1-3: Pyruvate => Acetyl-CoA. Pyruvate + CoA + NAD+ <=> Acetyl-CoA + CO2 + NADH + H+ (R00209, EC 1.2.1.104). Catalysed by pyruvate dehydrogenase E1 component subunit alpha: pdhA; pyruvate dehydrogenase E1 component subunit beta: K5I29_13105; dihydrolipoyl dehydrogenase: lpdA; pyruvate dehydrogenase E2 component (dihydrolipoyllysine-residue acetyltransferase): K5I29_00550.
Step 4: Enzyme N6-(dihydrolipoyl)lysine <=> Enzyme N6-(lipoyl)lysine. Reaction R07618 (lpdA), as in step 3 of reaction sequence 1.

Reaction sequence 3 (genes listed for only part of it)
Step 1: Acetyl-CoA + Oxaloacetate <=> Citrate. Citrate + CoA <=> Acetyl-CoA + H2O + Oxaloacetate (R00351, EC 2.3.3.1). Catalysed by citrate synthase: K5I29_08225.
Step 2: Citrate <=> Isocitrate. Citrate <=> cis-Aconitate + H2O (R01325, EC 4.2.1.3). Catalysed by aconitate hydratase 2 / 2-methylisocitrate dehydratase: K5I29_00235. Then: Isocitrate <=> cis-Aconitate + H2O (R01900, EC 4.2.1.3). Catalysed by aconitate hydratase 2 / 2-methylisocitrate dehydratase: K5I29_00235. Alternatively: Citrate <=> Isocitrate (R01324, EC 4.2.1.3). Catalysed by aconitate hydratase 2 / 2-methylisocitrate dehydratase: K5I29_00235.
Step 3: Isocitrate => 2-Oxoglutarate. Reaction R01899 then R00268 or R00267 or R00709.
Step 4: 2-Oxoglutarate + Enzyme N6-(lipoyl)lysine => [Dihydrolipoyllysine-residue succinyltransferase] S-succinyldihydrolipoyllysine. Reaction R00621 (K5I29_12465), as in step 1 of reaction sequence 1. Then: Reaction R03316 (K5I29_12465), as in step 1 of reaction sequence 1. Alternatively: Reaction R01700 (K5I29_12465), as in step 1 of reaction sequence 1.
Step 5: [Dihydrolipoyllysine-residue succinyltransferase] S-succinyldihydrolipoyllysine <=> Succinyl-CoA + Enzyme N6-(dihydrolipoyl)lysine. Reaction R02570 (K5I29_07500, odhB), as in step 2 of reaction sequence 1.
Step 6: Enzyme N6-(dihydrolipoyl)lysine <=> Enzyme N6-(lipoyl)lysine. Reaction R07618 (lpdA), as in step 3 of reaction sequence 1.
Step 7: Succinyl-CoA <=> Succinate. Reaction R00405 (sucD, sucC), as in step 4 of reaction sequence 1. Alternatively: Reaction R10343 (K5I29_03920), as in step 4 of reaction sequence 1.
Step 8: Succinate <=> Fumarate. Reaction R02164 (K5I29_10115, K5I29_11475, K5I29_10110, K5I29_11470, K5I29_10120, K5I29_11480), as in step 5 of reaction sequence 1.
Step 9: Fumarate <=> (S)-Malate. Reaction R01082 (K5I29_10580), as in step 6 of reaction sequence 1.
Step 10: (S)-Malate => Oxaloacetate. Reaction R00342 (K5I29_09940), as in step 7 of reaction sequence 1. Alternatively: Reaction R00361 (K5I29_07085), as in step 7 of reaction sequence 1.

Further reactions
  Oxaloacetate => Phosphoenolpyruvate. ATP + Oxaloacetate <=> ADP + Phosphoenolpyruvate + CO2 (R00341, EC 4.1.1.49). Catalysed by phosphoenolpyruvate carboxykinase (ATP): pckA (K5I29_12620).

The pathway described above: Citrate cycle (TCA cycle) - Flavobacterium agricola
KEGG pathway fag00020
Class: Metabolism > Carbohydrate metabolism

Modules complete in this genome
  Citrate cycle, second carbon oxidation, 2-oxoglutarate => oxaloacetate (M00011)
  Pyruvate oxidation, pyruvate => acetyl-CoA (M00307)
